Peptidoglycan biosynthesis in Bifidobacterium simiarum

Class: Cell wall biogenesis. Proteins placed by automatic annotation (unreviewed entries).

Member: D-alanine--D-alanine ligase (EC 6.3.2.4). Genes: ddl (CSQ87_02505, A0A2M9HG64)
  2 D-alanine + ATP = D-alanyl-D-alanine + ADP + phosphate + H(+) [RHEA:11224]
Member: UDP-N-acetylmuramate dehydrogenase (EC 1.3.1.98). Genes: murB (CSQ87_04245, A0A2M9HFQ1)
  UDP-N-acetyl-alpha-D-muramate + NADP(+) = UDP-N-acetyl-3-O-(1-carboxyvinyl)-alpha-D-glucosamine + NADPH + H(+) [RHEA:12248]
Member: glutamate racemase (EC 5.1.1.3). Genes: murI (CSQ87_00930, A0A2M9HH49)
  L-glutamate = D-glutamate [RHEA:12813]
Member: UDP-N-acetylmuramoyl-L-alanine--D-glutamate ligase (EC 6.3.2.9). Genes: murD (CSQ87_01220, A0A2M9HHB3)
  UDP-N-acetyl-alpha-D-muramoyl-L-alanine + D-glutamate + ATP = UDP-N-acetyl-alpha-D-muramoyl-L-alanyl-D-glutamate + ADP + phosphate + H(+) [RHEA:16429]
Member: UDP-N-acetylglucosamine 1-carboxyvinyltransferase (EC 2.5.1.7). Genes: murA (CSQ87_05280, A0A2M9HF35)
  phosphoenolpyruvate + UDP-N-acetyl-alpha-D-glucosamine = UDP-N-acetyl-3-O-(1-carboxyvinyl)-alpha-D-glucosamine + phosphate [RHEA:18681]
Member: UDP-N-acetylmuramate--L-alanine ligase (EC 6.3.2.8). Genes: murC (CSQ87_01235, A0A2M9HHB1)
  UDP-N-acetyl-alpha-D-muramate + L-alanine + ATP = UDP-N-acetyl-alpha-D-muramoyl-L-alanine + ADP + phosphate + H(+) [RHEA:23372]
Member: UDP-N-acetylmuramoyl-tripeptide--D-alanyl-D-alanine ligase (EC 6.3.2.10). Genes: murF (CSQ87_01210, A0A2M9HH96)
  D-alanyl-D-alanine + UDP-N-acetyl-alpha-D-muramoyl-L-alanyl-gamma-D-glutamyl-meso-2,6-diaminopimelate + ATP = UDP-N-acetyl-alpha-D-muramoyl-L-alanyl-gamma-D-glutamyl-meso-2,6-diaminopimeloyl-D-alanyl-D-alanine + ADP + phosphate + H(+) [RHEA:28374]
Member: phospho-N-acetylmuramoyl-pentapeptide-transferase (EC 2.7.8.13). Genes: mraY (CSQ87_01215, A0A2M9HH72)
  UDP-N-acetyl-alpha-D-muramoyl-L-alanyl-gamma-D-glutamyl-meso-2,6-diaminopimeloyl-D-alanyl-D-alanine + di-trans,octa-cis-undecaprenyl phosphate = di-trans,octa-cis-undecaprenyl diphospho-N-acetyl-alpha-D-muramoyl-L-alanyl-D-glutamyl-meso-2,6-diaminopimeloyl-D-alanyl-D-alanine + UMP [RHEA:28386]
Member: undecaprenyldiphospho-muramoylpentapeptide beta-N-acetylglucosaminyltransferase (EC 2.4.1.227). Genes: murG (CSQ87_01230, A0A2M9HH76)
  di-trans,octa-cis-undecaprenyl diphospho-N-acetyl-alpha-D-muramoyl-L-alanyl-D-glutamyl-meso-2,6-diaminopimeloyl-D-alanyl-D-alanine + UDP-N-acetyl-alpha-D-glucosamine = di-trans,octa-cis-undecaprenyl diphospho-[N-acetyl-alpha-D-glucosaminyl-(1->4)]-N-acetyl-alpha-D-muramoyl-L-alanyl-D-glutamyl-meso-2,6-diaminopimeloyl-D-alanyl-D-alanine + UDP + H(+) [RHEA:31227]
Member: lipid II isoglutaminyl synthase (glutamine-hydrolyzing) (EC 6.3.5.13); glutaminase (EC 3.5.1.2). Genes: gatD (CSQ87_04880, A0A2M9HEW7)
  beta-D-GlcNAc-(1->4)-Mur2Ac(oyl-L-Ala-gamma-D-Glu-L-Lys-D-Ala-D-Ala)-di-trans,octa-cis-undecaprenyl diphosphate + L-glutamine + ATP + H2O = beta-D-GlcNAc-(1->4)-Mur2Ac(oyl-L-Ala-D-isoglutaminyl-L-Lys-D-Ala-D-Ala)-di-trans,octa-cis-undecaprenyl diphosphate + L-glutamate + ADP + phosphate + H(+) [RHEA:57928]
  L-glutamine + H2O = L-glutamate + NH4(+) [RHEA:15889]
Member: lipid II isoglutaminyl synthase (glutamine-hydrolyzing) (EC 6.3.5.13). Genes: murT (CSQ87_04875, A0A2M9HEX5)
  beta-D-GlcNAc-(1->4)-Mur2Ac(oyl-L-Ala-gamma-D-Glu-L-Lys-D-Ala-D-Ala)-di-trans,octa-cis-undecaprenyl diphosphate + L-glutamine + ATP + H2O = beta-D-GlcNAc-(1->4)-Mur2Ac(oyl-L-Ala-D-isoglutaminyl-L-Lys-D-Ala-D-Ala)-di-trans,octa-cis-undecaprenyl diphosphate + L-glutamate + ADP + phosphate + H(+) [RHEA:57928]
  beta-D-GlcNAc-(1->4)-Mur2Ac(oyl-L-Ala-gamma-D-Glu-L-Lys-D-Ala-D-Ala)-di-trans,octa-cis-undecaprenyl diphosphate + ATP = beta-D-GlcNAc-(1->4)-Mur2Ac(oyl-L-Ala-gamma-D-O-P-Glu-L-Lys-D-Ala-D-Ala)-di-trans,octa-cis-undecaprenyl diphosphate + ADP [RHEA:59488]
  beta-D-GlcNAc-(1->4)-Mur2Ac(oyl-L-Ala-gamma-D-O-P-Glu-L-Lys-D-Ala-D-Ala)-di-trans,octa-cis-undecaprenyl diphosphate + NH4(+) = beta-D-GlcNAc-(1->4)-Mur2Ac(oyl-L-Ala-D-isoglutaminyl-L-Lys-D-Ala-D-Ala)-di-trans,octa-cis-undecaprenyl diphosphate + phosphate + H(+) [RHEA:57932]
Other members. Genes: CSQ87_07095 (A0A2M9HDW8), CSQ87_05445 (A0A2M9HF56), CSQ87_00695 (A0A2M9HGY5)
